DTTP biosynthesis in Diaporthe helianthi

Class: Pyrimidine metabolism. Proteins placed by automatic annotation (unreviewed entries).

Member: thymidylate synthase (EC 2.1.1.45). Genes: DHEL01_v201826 (A0A2P5IB88)
  dUMP + (6R)-5,10-methylene-5,6,7,8-tetrahydrofolate = 7,8-dihydrofolate + dTMP [RHEA:12104]
